beta-Alanine metabolism in unclassified Oscillibacter (metagenomic species pangenome msp_0670)
Subsystem of Gut microbiome atlas model msp_0670, a genome-scale metabolic model of unclassified Oscillibacter (metagenomic species pangenome msp_0670). It holds 3 reactions.
The model file names no subsystems; reactions are grouped by the subsystem or pathway that their identifiers have in BiGG, VMH, KEGG or MetaCyc, so a group may be only a fragment of its pathway.

1. Malonyl-CoA carboxy-lyase (rxn00174), EC 4.1.1.9
   H+ + Malonyl-CoA → CO2 + Acetyl-CoA  (cytosol)

2. 3-Hydroxypropionyl-CoA hydro-lyase (rxn02181), EC 4.2.1.17
   3-Hydroxypropanoyl-CoA ⇌ H2O + Acrylyl-CoA  (cytosol)

3. Propanoyl-CoA:(acceptor) 2,3-oxidoreductase (rxn00673), EC 1.3.99.3
   Acrylyl-CoA + FADH2 → FAD + Propionyl-CoA  (cytosol)